Organism: Irena cyanogastra. Proteins placed by automatic annotation (unreviewed entries).

Member: trimethyllysine dioxygenase (EC 1.14.11.8). Genes: Tmlhe (IRECYA_R04170, A0A7K9QXK7)
  N(6),N(6),N(6)-trimethyl-L-lysine + 2-oxoglutarate + O2 = (3S)-3-hydroxy-N(6),N(6),N(6)-trimethyl-L-lysine + succinate + CO2 [RHEA:14181]
Member: gamma-butyrobetaine dioxygenase (EC 1.14.11.1). Genes: Bbox1 (IRECYA_R05776, A0A7K9R7H4)
  4-(trimethylamino)butanoate + 2-oxoglutarate + O2 = carnitine + succinate + CO2 [RHEA:24028]

Pathway: carnitine biosynthesis (amine and polyamine biosynthesis) in Irena cyanogastra.
